Glycerolipid metabolism in Carnobacterium alterfunditum DSM 5972 pf4
Subsystem of EMBL GEMs Carnobacterium alterfunditum DSM 5972 pf4, a genome-scale metabolic model of Carnobacterium alterfunditum DSM 5972 pf4. It holds 3 reactions and 5 genes.
The model file names no subsystems; reactions are grouped by the subsystem or pathway that their identifiers have in BiGG, VMH, KEGG or MetaCyc, so a group may be only a fragment of its pathway.

reaction | equation | compartment | EC | gene rule | PMID
Alcohol dehydrogenase  glycerol  NADP | D-Glyceraldehyde + H+ + NADPH => Glycerol + NADP+ | cytosol | 1.1.1.72 | WP_034546338.1 | -
Glycerol dehydratase | Glycerol => H2O + 3-Hydroxypropanal | cytosol | 4.2.1.30 | WP_034546868.1 and WP_034546869.1 and WP_034546871.1 | -
Dihydroxyacetone kinase | ATP + Dihydroxyacetone => ADP + Dihydroxyacetone phosphate + H+ | cytosol | 2.7.1.29 | WP_034546763.1 | -

Genes: WP_034546338.1, WP_034546763.1, WP_034546868.1, WP_034546869.1, WP_034546871.1